Predicted complex CBY1-DZIP1-DZIP1L
Organism: Homo sapiens
Complex Portal accession: CPX-14034

Components:
- DZIP1 (Cilium assembly protein DZIP1, UniProt Q86YF9)
- DZIP1L (Cilium assembly protein DZIP1L, UniProt Q8IYY4)
- CBY1 (Protein chibby homolog 1, UniProt Q9Y3M2)

hu.MAP: huMAP3_14035.1
Evidence: machine learning method evidence used in automatic assertion (ECO:0008004)